Glycolysis / Gluconeogenesis - Pseudooceanicola spongiae
KEGG pathway pshq00010
Organism: Pseudooceanicola spongiae (Prokaryotes > Bacteria > Alphaproteobacteria > Pseudooceanicola)
The steps and any description are KEGG's general ones. This genome's genes are matched to them by orthology.
Class: Metabolism > Carbohydrate metabolism

Glycolysis is the process of converting glucose into pyruvate and generating small amounts of ATP (energy) and NADH (reducing power). It is a central pathway that produces important precursor metabolites: six-carbon compounds of glucose-6P and fructose-6P and three-carbon compounds of glycerone-P, glyceraldehyde-3P, glycerate-3P, phosphoenolpyruvate, and pyruvate. Acetyl-CoA, another important precursor metabolite, is produced by oxidative decarboxylation of pyruvate. When the enzyme genes of this pathway are examined in completely sequenced genomes, the reaction steps of three-carbon compounds from glycerone-P to pyruvate form a conserved core module, which is found in almost all organisms and which sometimes contains operon structures in bacterial genomes. Gluconeogenesis is a synthesis pathway of glucose from noncarbohydrate precursors. It is essentially a reversal of glycolysis with minor variations of alternative paths.

[Gluconeogenesis, oxaloacetate => fructose-6P (module M00003, complete in this genome)]
Step 1: Oxaloacetate => Phosphoenolpyruvate. ATP + Oxaloacetate <=> ADP + Phosphoenolpyruvate + CO2 (R00341, EC 4.1.1.49). Catalysed by phosphoenolpyruvate carboxykinase (ATP): F3W81_12640.
Step 2: Phosphoenolpyruvate <=> 2-Phospho-D-glycerate. 2-Phospho-D-glycerate <=> Phosphoenolpyruvate + H2O (R00658, EC 4.2.1.11). Catalysed by enolase 1/2/3: F3W81_03380.
Step 3: 2-Phospho-D-glycerate <=> 3-Phospho-D-glycerate (R01518, EC 5.4.2.12). Catalysed by 2,3-bisphosphoglycerate-independent phosphoglycerate mutase: F3W81_17450.
Step 4: 3-Phospho-D-glycerate <=> 3-Phospho-D-glyceroyl phosphate. ATP + 3-Phospho-D-glycerate <=> ADP + 3-Phospho-D-glyceroyl phosphate (R01512, EC 2.7.2.3). Catalysed by phosphoglycerate kinase: pgk (F3W81_02580).
Step 5: 3-Phospho-D-glyceroyl phosphate <=> D-Glyceraldehyde 3-phosphate. D-Glyceraldehyde 3-phosphate + Orthophosphate + NAD+ <=> 3-Phospho-D-glyceroyl phosphate + NADH + H+ (R01061, EC 1.2.1.12). Catalysed by glyceraldehyde 3-phosphate dehydrogenase (phosphorylating): gap (F3W81_02770), gap (F3W81_02775).
Step 6: D-Glyceraldehyde 3-phosphate <=> Glycerone phosphate (R01015, EC 5.3.1.1). Catalysed by triosephosphate isomerase (TIM): F3W81_06945.
Step 7: Glycerone phosphate + D-Glyceraldehyde 3-phosphate <=> D-Fructose 1,6-bisphosphate. D-Fructose 1,6-bisphosphate <=> Glycerone phosphate + D-Glyceraldehyde 3-phosphate (R01068, EC 4.1.2.13). Catalysed by fructose-bisphosphate aldolase, class I: F3W81_02575.
Step 8: D-Fructose 1,6-bisphosphate => D-Fructose 6-phosphate. D-Fructose 1,6-bisphosphate + H2O <=> D-Fructose 6-phosphate + Orthophosphate (R00762, EC 3.1.3.11). Catalysed by fructose-1,6-bisphosphatase I: F3W81_13460.

[Pyruvate oxidation, pyruvate => acetyl-CoA (module M00307, complete in this genome)]
Step 1: Pyruvate + Thiamin diphosphate => 2-(alpha-Hydroxyethyl)thiamine diphosphate. Pyruvate + Thiamin diphosphate <=> 2-(alpha-Hydroxyethyl)thiamine diphosphate + CO2 (R00014, EC 1.2.4.1). Catalysed by pyruvate dehydrogenase E1 component subunit alpha: pdhA (F3W81_02565); pyruvate dehydrogenase E1 component subunit beta: F3W81_02560.
Step 2: 2-(alpha-Hydroxyethyl)thiamine diphosphate + Enzyme N6-(lipoyl)lysine <=> [Dihydrolipoyllysine-residue acetyltransferase] S-acetyldihydrolipoyllysine + Thiamin diphosphate (R03270, EC 1.2.4.1). Catalysed by pyruvate dehydrogenase E1 component subunit alpha: pdhA; pyruvate dehydrogenase E1 component subunit beta: F3W81_02560.
Step 3: [Dihydrolipoyllysine-residue acetyltransferase] S-acetyldihydrolipoyllysine <=> Acetyl-CoA + Enzyme N6-(dihydrolipoyl)lysine. Acetyl-CoA + Enzyme N6-(dihydrolipoyl)lysine <=> CoA + [Dihydrolipoyllysine-residue acetyltransferase] S-acetyldihydrolipoyllysine (R02569, EC 2.3.1.12). Catalysed by pyruvate dehydrogenase E2 component (dihydrolipoyllysine-residue acetyltransferase): F3W81_02555.
Alternative to steps 1-3: Pyruvate => Acetyl-CoA. Pyruvate + CoA + NAD+ <=> Acetyl-CoA + CO2 + NADH + H+ (R00209, EC 1.2.1.104). Catalysed by pyruvate dehydrogenase E1 component subunit alpha: pdhA; pyruvate dehydrogenase E1 component subunit beta: F3W81_02560; dihydrolipoyl dehydrogenase: lpdA (F3W81_02700), lpdA (F3W81_20220); pyruvate dehydrogenase E2 component (dihydrolipoyllysine-residue acetyltransferase): F3W81_02555.
Step 4: Enzyme N6-(dihydrolipoyl)lysine <=> Enzyme N6-(lipoyl)lysine. Enzyme N6-(dihydrolipoyl)lysine + NAD+ <=> Enzyme N6-(lipoyl)lysine + NADH + H+ (R07618, EC 1.8.1.4). Catalysed by dihydrolipoyl dehydrogenase: lpdA.

[Glycolysis (Embden-Meyerhof pathway), glucose => pyruvate (module M00001, partly present)]
Step 1: alpha-D-Glucose => alpha-D-Glucose 6-phosphate. ATP + alpha-D-Glucose <=> ADP + alpha-D-Glucose 6-phosphate (R01786, EC 2.7.1.2). Catalysed by glucokinase: F3W81_07845.
Step 2: alpha-D-Glucose 6-phosphate <=> D-Fructose 6-phosphate (R13199, EC 5.3.1.9). Catalysed by glucose-6-phosphate isomerase: F3W81_03365.
Step 3: D-Fructose 6-phosphate => D-Fructose 1,6-bisphosphate. Reaction R00756 or R05805. No gene is listed for this step.
Step 4: D-Fructose 1,6-bisphosphate <=> Glycerone phosphate + D-Glyceraldehyde 3-phosphate. Reaction R01068 (F3W81_02575), as in step 7 of module M00003.
Step 5: Glycerone phosphate <=> D-Glyceraldehyde 3-phosphate. Reaction R01015 (F3W81_06945), as in step 6 of module M00003.
Step 6: D-Glyceraldehyde 3-phosphate <=> 3-Phospho-D-glyceroyl phosphate. Reaction R01061 (gap), as in step 5 of module M00003.
Step 7: 3-Phospho-D-glyceroyl phosphate <=> 3-Phospho-D-glycerate. Reaction R01512 (pgk), as in step 4 of module M00003.
Step 8: 3-Phospho-D-glycerate <=> 2-Phospho-D-glycerate. Reaction R01518 (F3W81_17450), as in step 3 of module M00003.
Step 9: 2-Phospho-D-glycerate <=> Phosphoenolpyruvate. Reaction R00658 (F3W81_03380), as in step 2 of module M00003.
Step 10: Phosphoenolpyruvate => Pyruvate. ATP + Pyruvate <=> ADP + Phosphoenolpyruvate (R00200, EC 2.7.1.40). Catalysed by pyruvate kinase: pyk (F3W81_17130).

[Further reactions]
alpha-D-Glucose <=> beta-D-Glucose (R01602, EC 5.1.3.3). Catalysed by aldose 1-epimerase: F3W81_19080.
beta-D-Glucose => beta-D-Glucose 6-phosphate. ATP + beta-D-Glucose <=> ADP + beta-D-Glucose 6-phosphate (R01600, EC 2.7.1.2). Catalysed by glucokinase: F3W81_07845.
alpha-D-Glucose 6-phosphate <=> beta-D-Glucose 6-phosphate (R02739, EC 5.3.1.9). Catalysed by glucose-6-phosphate isomerase: F3W81_03365.
alpha-D-Glucose 6-phosphate <=> beta-D-Fructose 6-phosphate (R02740, EC 5.3.1.9). Catalysed by glucose-6-phosphate isomerase: F3W81_03365.
Pyruvate <=> Phosphoenolpyruvate. ATP + Pyruvate + Orthophosphate <=> AMP + Phosphoenolpyruvate + Diphosphate (R00206, EC 2.7.9.1). Catalysed by pyruvate, orthophosphate dikinase: F3W81_09560.
Acetate => Acetyl-CoA. ATP + Acetate + CoA <=> AMP + Diphosphate + Acetyl-CoA (R00235, EC 6.2.1.1). Catalysed by acetyl-CoA synthetase: F3W81_07370, acs (F3W81_09390).
Acetaldehyde <=> Acetate. Acetaldehyde + NAD+ + H2O <=> Acetate + NADH + H+ (R00710, EC 1.2.1.3). Catalysed by aldehyde dehydrogenase (NAD+): F3W81_11150, F3W81_13415, F3W81_15880, F3W81_16195, F3W81_18745.
Ethanol <=> Acetaldehyde. Ethanol + NAD+ <=> Acetaldehyde + NADH + H+ (R00754, EC 1.1.1.1). Catalysed by alcohol dehydrogenase: F3W81_01705; S-(hydroxymethyl)glutathione dehydrogenase / alcohol dehydrogenase: F3W81_11480, F3W81_12110; alcohol dehydrogenase, propanol-preferring: F3W81_18925.
D-Glucose 1-phosphate <=> alpha-D-Glucose 6-phosphate (R00959, EC 5.4.2.2). Catalysed by phosphomannomutase / phosphoglucomutase: F3W81_14545.

[Compounds on the reference map, across all species]
Pyruvate; Acetyl-CoA; D-Glucose; Acetate; Oxaloacetate; Thiamin diphosphate; Phosphoenolpyruvate; Acetaldehyde; D-Fructose 6-phosphate; D-Glucose 1-phosphate; Glycerone phosphate; D-Glyceraldehyde 3-phosphate; (S)-Lactate; 3-Phospho-D-glycerate; beta-D-Glucose; 3-Phospho-D-glyceroyl phosphate; alpha-D-Glucose; D-Fructose 1,6-bisphosphate; Ethanol; 2-Phospho-D-glycerate; alpha-D-Glucose 6-phosphate; 2,3-Bisphospho-D-glycerate; beta-D-Glucose 6-phosphate; Salicin; 2-(alpha-Hydroxyethyl)thiamine diphosphate; Arbutin; Arbutin 6-phosphate; Salicin 6-phosphate; Enzyme N6-(lipoyl)lysine; Enzyme N6-(dihydrolipoyl)lysine; [Dihydrolipoyllysine-residue acetyltransferase] S-acetyldihydrolipoyllysine

[Modules complete in this genome]
Glycolysis, core module involving three-carbon compounds (M00002)
Gluconeogenesis, oxaloacetate => fructose-6P (M00003)
Pyruvate oxidation, pyruvate => acetyl-CoA (M00307)

[Related pathways]
Citrate cycle (TCA cycle); Pentose phosphate pathway; Starch and sucrose metabolism; Pyruvate metabolism; Propanoate metabolism; Carbon fixation by Calvin cycle
